EMBL GEMs Actinomadura chibensis NBRC 106107: Transport, Inner Membrane (part 2 of 2)
Organism: Actinomadura chibensis NBRC 106107
156 reactions and 108 genes.
The model file names no subsystems; reactions are grouped by the subsystem or pathway that their identifiers have in BiGG, VMH, KEGG or MetaCyc, so a group may be only a fragment of its pathway.

84. Methanol reversible transport via diffusion (periplasm) (MEOHtrpp)
   Methanol [periplasm] ⇌ Methanol [cytosol]
   Genes: none (spontaneous)

85. Methanesulfonate transport via ABC system (periplasm) (MSO3abcpp)
   ATP [cytosol] + H2O [cytosol] + Methanesulfonate [periplasm] → ADP [cytosol] + H+ [cytosol] + Methanesulfonate [cytosol] + Phosphate [cytosol]
   Genes: (WP_067884865.1 and WP_067892080.1 and WP_083980345.1) or (WP_067893627.1 and WP_067896494.1 and WP_083981126.1) or (WP_067898248.1 and WP_067898252.1 and WP_067898591.1) or (WP_067898252.1 and WP_067898588.1 and WP_067898591.1) or (WP_067898585.1 and WP_067898588.1 and WP_067898591.1)

86. Ammonium transport out via K+ antiport (periplasm) (NH4t4pp)
   Potassium [cytosol] + Ammonium [periplasm] → Ammonium [cytosol] + Potassium [periplasm]
   Genes: WP_067893182.1

87. Oxalate:Formate antiporter (periplasm) (OXFOt4pp)
   Formate [cytosol] + Oxalate [periplasm] ⇌ Oxalate [cytosol] + Formate [periplasm]
   Genes: WP_067904439.1

88. Phosphatidate transport via ABC system (n-C12:0, periplasm) (PA120abcpp)
   ATP [cytosol] + H2O [cytosol] + 1,2-didodecanoyl-sn-glycerol 3-phosphate [cytosol] → ADP [cytosol] + H+ [cytosol] + Phosphate [cytosol] + 1,2-didodecanoyl-sn-glycerol 3-phosphate [periplasm]
   Genes: WP_067886938.1 or WP_067895923.1

89. Phosphatidate transport via ABC system (n-C14:0, periplasm) (PA140abcpp)
   ATP [cytosol] + H2O [cytosol] + 1,2-ditetradecanoyl-sn-glycerol 3-phosphate [cytosol] → ADP [cytosol] + H+ [cytosol] + Phosphate [cytosol] + 1,2-ditetradecanoyl-sn-glycerol 3-phosphate [periplasm]
   Genes: WP_067886938.1 or WP_067895923.1

90. Phosphatidate transport via ABC system (n-C16:0, periplasm) (PA160abcpp)
   ATP [cytosol] + H2O [cytosol] + 1,2-dihexadecanoyl-sn-glycerol 3-phosphate [cytosol] → ADP [cytosol] + H+ [cytosol] + Phosphate [cytosol] + 1,2-dihexadecanoyl-sn-glycerol 3-phosphate [periplasm]
   Genes: WP_067886938.1 or WP_067895923.1

91. Phosphatidate transport via ABC system (n-C16:1, periplasm) (PA161abcpp)
   ATP [cytosol] + H2O [cytosol] + 1,2-dihexadec-9-enoyl-sn-glycerol 3-phosphate [cytosol] → ADP [cytosol] + H+ [cytosol] + Phosphate [cytosol] + 1,2-dihexadec-9-enoyl-sn-glycerol 3-phosphate [periplasm]
   Genes: WP_067886938.1 or WP_067895923.1

92. Phosphatidate transport via ABC system (n-C18:0, periplasm) (PA180abcpp)
   ATP [cytosol] + H2O [cytosol] + 1,2-dioctadecanoyl-sn-glycerol 3-phosphate [cytosol] → ADP [cytosol] + H+ [cytosol] + Phosphate [cytosol] + 1,2-dioctadecanoyl-sn-glycerol 3-phosphate [periplasm]
   Genes: WP_067886938.1 or WP_067895923.1

93. Phosphatidate transport via ABC system (n-C18:1, periplasm) (PA181abcpp)
   ATP [cytosol] + H2O [cytosol] + 1,2-dioctadec-11-enoyl-sn-glycerol 3-phosphate [cytosol] → ADP [cytosol] + H+ [cytosol] + Phosphate [cytosol] + 1,2-dioctadec-11-enoyl-sn-glycerol 3-phosphate [periplasm]
   Genes: WP_067886938.1 or WP_067895923.1

94. Phenylacetic acid transport via sodium symport MSF (PACt3)
   Sodium [periplasm] + Phenylacetic acid [periplasm] ⇌ Sodium [cytosol] + Phenylacetic acid [cytosol]

95. Phosphatidylethanolamine transport via ABC system (n-C12:0, periplasm) (PE120abcpp)
   ATP [cytosol] + H2O [cytosol] + Phosphatidylethanolamine (didodecanoyl, n-C12:0) [cytosol] → ADP [cytosol] + H+ [cytosol] + Phosphate [cytosol] + Phosphatidylethanolamine (didodecanoyl, n-C12:0) [periplasm]
   Genes: WP_067886938.1 or WP_067895923.1

96. Phosphatidylethanolamine transport via ABC system (n-C14:0, periplasm) (PE140abcpp)
   ATP [cytosol] + H2O [cytosol] + Phosphatidylethanolamine (ditetradecanoyl, n-C14:0) [cytosol] → ADP [cytosol] + H+ [cytosol] + Phosphate [cytosol] + Phosphatidylethanolamine (ditetradecanoyl, n-C14:0) [periplasm]
   Genes: WP_067886938.1 or WP_067895923.1

97. Phosphatidylethanolamine transport via ABC system (n-C14:1, periplasm) (PE141abcpp)
   ATP [cytosol] + H2O [cytosol] + Phosphatidylethanolamine (ditetradec-7-enoyl, n-C14:1) [cytosol] → ADP [cytosol] + H+ [cytosol] + Phosphate [cytosol] + Phosphatidylethanolamine (ditetradec-7-enoyl, n-C14:1) [periplasm]
   Genes: WP_067886938.1 or WP_067895923.1

98. Phosphatidylethanolamine transport via ABC system (n-C16:0, periplasm) (PE160abcpp)
   ATP [cytosol] + H2O [cytosol] + Phosphatidylethanolamine (dihexadecanoyl, n-C16:0) [cytosol] → ADP [cytosol] + H+ [cytosol] + Phosphate [cytosol] + Phosphatidylethanolamine (dihexadecanoyl, n-C16:0) [periplasm]
   Genes: WP_067886938.1 or WP_067895923.1

99. Phosphatidylethanolamine transport via ABC system (n-C16:1, periplasm) (PE161abcpp)
   ATP [cytosol] + H2O [cytosol] + Phosphatidylethanolamine (dihexadec-9enoyl, n-C16:1) [cytosol] → ADP [cytosol] + H+ [cytosol] + Phosphate [cytosol] + Phosphatidylethanolamine (dihexadec-9enoyl, n-C16:1) [periplasm]
   Genes: WP_067886938.1 or WP_067895923.1

100. Phosphatidylethanolamine transport via ABC system (n-C18:0, periplasm) (PE180abcpp)
   ATP [cytosol] + H2O [cytosol] + Phosphatidylethanolamine (dioctadecanoyl, n-C18:0) [cytosol] → ADP [cytosol] + H+ [cytosol] + Phosphate [cytosol] + Phosphatidylethanolamine (dioctadecanoyl, n-C18:0) [periplasm]
   Genes: WP_067886938.1 or WP_067895923.1

101. Phosphatidylethanolamine transport via ABC system (n-C18:1, periplasm) (PE181abcpp)
   ATP [cytosol] + H2O [cytosol] + Phosphatidylethanolamine (dioctadec-11-enoyl, n-C18:1) [cytosol] → ADP [cytosol] + H+ [cytosol] + Phosphate [cytosol] + Phosphatidylethanolamine (dioctadec-11-enoyl, n-C18:1) [periplasm]
   Genes: WP_067886938.1 or WP_067895923.1

102. Phosphatidylglycerol transport via ABC system (n-C12:0, periplasm) (PG120abcpp)
   ATP [cytosol] + H2O [cytosol] + Phosphatidylglycerol (didodecanoyl, n-C12:0) [cytosol] → ADP [cytosol] + H+ [cytosol] + Phosphate [cytosol] + Phosphatidylglycerol (didodecanoyl, n-C12:0) [periplasm]
   Genes: WP_067886938.1 or WP_067895923.1

103. Phosphatidylglycerol transport via ABC system (n-C14:0, periplasm) (PG140abcpp)
   ATP [cytosol] + H2O [cytosol] + Phosphatidylglycerol (ditetradecanoyl, n-C14:0) [cytosol] → ADP [cytosol] + H+ [cytosol] + Phosphate [cytosol] + Phosphatidylglycerol (ditetradecanoyl, n-C14:0) [periplasm]
   Genes: WP_067886938.1 or WP_067895923.1

104. Phosphatidylglycerol transport via ABC system (n-C14:1, periplasm) (PG141abcpp)
   ATP [cytosol] + H2O [cytosol] + Phosphatidylglycerol (ditetradec-7-enoyl, n-C14:1) [cytosol] → ADP [cytosol] + H+ [cytosol] + Phosphate [cytosol] + Phosphatidylglycerol (ditetradec-7-enoyl, n-C14:1) [periplasm]
   Genes: WP_067886938.1 or WP_067895923.1

105. Phosphatidylglycerol transport via ABC system (n-C16:0, periplasm) (PG160abcpp)
   ATP [cytosol] + H2O [cytosol] + Phosphatidylglycerol (dihexadecanoyl, n-C16:0) [cytosol] → ADP [cytosol] + H+ [cytosol] + Phosphate [cytosol] + Phosphatidylglycerol (dihexadecanoyl, n-C16:0) [periplasm]
   Genes: WP_067886938.1 or WP_067895923.1

106. Phosphatidylglycerol transport via ABC system (n-C16:1, periplasm) (PG161abcpp)
   ATP [cytosol] + H2O [cytosol] + Phosphatidylglycerol (dihexadec-9-enoyl, n-C16:1) [cytosol] → ADP [cytosol] + H+ [cytosol] + Phosphate [cytosol] + Phosphatidylglycerol (dihexadec-9-enoyl, n-C16:1) [periplasm]
   Genes: WP_067886938.1 or WP_067895923.1

107. Phosphatidylglycerol transport via ABC system (n-C18:0, periplasm) (PG180abcpp)
   ATP [cytosol] + H2O [cytosol] + Phosphatidylglycerol (dioctadecanoyl, n-C18:0) [cytosol] → ADP [cytosol] + H+ [cytosol] + Phosphate [cytosol] + Phosphatidylglycerol (dioctadecanoyl, n-C18:0) [periplasm]
   Genes: WP_067886938.1 or WP_067895923.1

108. Phosphatidylglycerol transport via ABC system (n-C18:1, periplasm) (PG181abcpp)
   ATP [cytosol] + H2O [cytosol] + Phosphatidylglycerol (dioctadec-11-enoyl, n-C18:1) [cytosol] → ADP [cytosol] + H+ [cytosol] + Phosphate [cytosol] + Phosphatidylglycerol (dioctadec-11-enoyl, n-C18:1) [periplasm]
   Genes: WP_067886938.1 or WP_067895923.1

109. Phosphatidylglycerophosphate transport via ABC system (n-C12:0, periplasm) (PGP120abcpp)
   ATP [cytosol] + H2O [cytosol] + Phosphatidylglycerophosphate (didodecanoyl, n-C12:0) [cytosol] → ADP [cytosol] + H+ [cytosol] + Phosphate [cytosol] + Phosphatidylglycerophosphate (didodecanoyl, n-C12:0) [periplasm]
   Genes: WP_067886938.1 or WP_067895923.1

110. Phosphatidylglycerophosphate transport via ABC system (n-C14:0, periplasm) (PGP140abcpp)
   ATP [cytosol] + H2O [cytosol] + Phosphatidylglycerophosphate (ditetradecanoyl, n-C14:0) [cytosol] → ADP [cytosol] + H+ [cytosol] + Phosphate [cytosol] + Phosphatidylglycerophosphate (ditetradecanoyl, n-C14:0) [periplasm]
   Genes: WP_067886938.1 or WP_067895923.1

111. Phosphatidylglycerophosphate transport via ABC system (n-C16:0, periplasm) (PGP160abcpp)
   ATP [cytosol] + H2O [cytosol] + Phosphatidylglycerophosphate (dihexadecanoyl, n-C16:0) [cytosol] → ADP [cytosol] + H+ [cytosol] + Phosphate [cytosol] + Phosphatidylglycerophosphate (dihexadecanoyl, n-C16:0) [periplasm]
   Genes: WP_067886938.1 or WP_067895923.1

112. Phosphatidylglycerophosphate transport via ABC system (n-C18:0, periplasm) (PGP180abcpp)
   ATP [cytosol] + H2O [cytosol] + Phosphatidylglycerophosphate (dioctadecanoyl, n-C18:0) [cytosol] → ADP [cytosol] + H+ [cytosol] + Phosphate [cytosol] + Phosphatidylglycerophosphate (dioctadecanoyl, n-C18:0) [periplasm]
   Genes: WP_067886938.1 or WP_067895923.1

113. Phosphatidylglycerophosphate transport via ABC system (n-C18:1, periplasm) (PGP181abcpp)
   ATP [cytosol] + H2O [cytosol] + Phosphatidylglycerophosphate (dioctadec-11-enoyl, n-C18:1) [cytosol] → ADP [cytosol] + H+ [cytosol] + Phosphate [cytosol] + Phosphatidylglycerophosphate (dioctadec-11-enoyl, n-C18:1) [periplasm]
   Genes: WP_067886938.1 or WP_067895923.1

114. Protoheme transport via ABC system (periplasm) (PHEMEabcpp), EC 3.6.3.41
   ATP [cytosol] + H2O [cytosol] + Protoheme [cytosol] → ADP [cytosol] + H+ [cytosol] + Phosphate [cytosol] + Protoheme [periplasm]

115. Inorganic diphosphatase (one proton translocation) (periplasm) (PPA_1pp), EC 3.6.1.1
   H2O [cytosol] + Diphosphate [cytosol] → 2 Phosphate [cytosol] + H+ [periplasm]
   Genes: WP_067893909.1

116. H+/Propionate symporter (periplasm) (PPAt2pp)
   H+ [periplasm] + Propionate (n-C3:0) [periplasm] → H+ [cytosol] + Propionate (n-C3:0) [cytosol]
   Genes: WP_067898892.1

117. Na+/Propionate symporter (periplasm) (PPAt4pp)
   Sodium [periplasm] + Propionate (n-C3:0) [periplasm] → Sodium [cytosol] + Propionate (n-C3:0) [cytosol]
   Genes: WP_067898892.1

118. L-Prolinylglycine (Pro-Gly) transport via ABC system (periplasm) (PROGLYabcpp)
   ATP [cytosol] + H2O [cytosol] + L-Prolinylglycine [periplasm] → ADP [cytosol] + H+ [cytosol] + Phosphate [cytosol] + L-Prolinylglycine [cytosol]
   Genes: (WP_067886795.1 and WP_067887889.1 and WP_067888317.1 and WP_067894564.1 and WP_067903772.1) or (WP_067887889.1 and WP_067894564.1 and WP_067894570.1 and WP_067899902.1 and WP_083981251.1) or (WP_067887889.1 and WP_067894564.1 and WP_067894570.1 and WP_083981251.1 and WP_083981610.1) or (WP_067887889.1 and WP_067894564.1 and WP_067899902.1 and WP_067903772.1 and WP_083981251.1) or (WP_067887889.1 and WP_067894564.1 and WP_067903772.1 and WP_083981251.1 and WP_083981610.1) or (WP_067887889.1 and WP_067894570.1 and WP_067899902.1 and WP_083980440.1 and WP_083981251.1) or (WP_067887889.1 and WP_067894570.1 and WP_083980440.1 and WP_083981251.1 and WP_083981610.1) or (WP_067887889.1 and WP_067899902.1 and WP_067903772.1 and WP_083980440.1 and WP_083981251.1) or (WP_067894564.1 and WP_067894570.1 and WP_067901919.1 and WP_083981251.1 and WP_083981610.1)

119. L-proline reversible transport via proton symport (periplasm) (PROt2rpp)
   H+ [periplasm] + L-Proline [periplasm] ⇌ H+ [cytosol] + L-Proline [cytosol]
   Genes: WP_083981562.1

120. Putrescine transport via ABC system (periplasm) (PTRCabcpp), EC 3.6.3.31
   ATP [cytosol] + H2O [cytosol] + Putrescine [periplasm] → ADP [cytosol] + H+ [cytosol] + Phosphate [cytosol] + Putrescine [cytosol]
   Genes: WP_067898507.1 or (WP_067884922.1 and WP_067884924.1 and WP_067884928.1 and WP_083980231.1) or (WP_067884922.1 and WP_067884928.1 and WP_083980231.1 and WP_083981560.1) or (WP_067888379.1 and WP_067888382.1 and WP_067898507.1 and WP_067898520.1)

121. Putrescine transport in via proton symport (PTRCt2pp)
   H+ [periplasm] + Putrescine [periplasm] → H+ [cytosol] + Putrescine [cytosol]
   Genes: WP_067891294.1

122. P XYLtpp (P_XYLtpp)
   P-methyltoluene [periplasm] ⇌ P-methyltoluene [cytosol]

123. Pyruvate transport via sodium symport (PYRt4pp)
   Sodium [periplasm] + Pyruvate [periplasm] → Sodium [cytosol] + Pyruvate [cytosol]
   Genes: WP_067898892.1

124. D-ribose transport via ABC system (periplasm) (RIBabcpp), EC 3.6.3.17
   ATP [cytosol] + H2O [cytosol] + D-Ribose [periplasm] → ADP [cytosol] + H+ [cytosol] + Phosphate [cytosol] + D-Ribose [cytosol]
   Genes: WP_067890336.1

125. Salmochelin S4 transport via ABC system periplasm (SALCHS4abcpp)
   ATP [cytosol] + H2O [cytosol] + Salmochelin-S4 [cytosol] → ADP [cytosol] + H+ [cytosol] + Phosphate [cytosol] + Salmochelin-S4 [periplasm]
   Genes: WP_067888452.1

126. Shikimate transport in via proton symport (periplasm) (SKMt2pp)
   H+ [periplasm] + Shikimate [periplasm] → H+ [cytosol] + Shikimate [cytosol]
   Genes: WP_067904465.1

127. Sulfoacetate transport via ABC system (periplasm) (SULFACabcpp)
   ATP [cytosol] + H2O [cytosol] + Sulfoacetate [periplasm] → ADP [cytosol] + H+ [cytosol] + Phosphate [cytosol] + Sulfoacetate [cytosol]
   Genes: (WP_067893627.1 and WP_067896494.1 and WP_083981126.1) or (WP_067898248.1 and WP_067898252.1 and WP_067898591.1) or (WP_067898252.1 and WP_067898588.1 and WP_067898591.1) or (WP_067898585.1 and WP_067898588.1 and WP_067898591.1)

128. D Tartrate facilitated transport periplasm (TARTRDtpp)
   D-tartrate [periplasm] ⇌ D-tartrate [cytosol]

129. Taurine transport via ABC system (periplasm) (TAURabcpp), EC 3.6.3.36
   ATP [cytosol] + H2O [cytosol] + Taurine [periplasm] → ADP [cytosol] + H+ [cytosol] + Phosphate [cytosol] + Taurine [cytosol]
   Genes: (WP_067884865.1 and WP_067892080.1 and WP_083980345.1) or (WP_067885935.1 and WP_067899402.1 and WP_083980345.1) or (WP_067893627.1 and WP_067896494.1 and WP_083981126.1) or (WP_067898248.1 and WP_067898252.1 and WP_067898591.1)

130. UHBZ1t LPAREN pp RPAREN (UHBZ1t_pp)
   H+ [periplasm] + 4-Hydroxybenzoate [periplasm] ⇌ 4-Hydroxybenzoate [cytosol] + H+ [cytosol]

131. Uracil transport in via proton symport (periplasm) (URAt2pp)
   H+ [periplasm] + Uracil [periplasm] → H+ [cytosol] + Uracil [cytosol]
   Genes: WP_067885116.1

132. Urea transport via facilitate diffusion (periplasm) (UREAtpp)
   Urea [periplasm] ⇌ Urea [cytosol]
   Genes: WP_067891663.1 or WP_067893243.1

133. Uridine transport in via proton symport (periplasm) (URIt2pp)
   H+ [periplasm] + Uridine [periplasm] ⇌ H+ [cytosol] + Uridine [cytosol]

134. L-valine transport via ABC system (periplasm) (VALabcpp)
   ATP [cytosol] + H2O [cytosol] + L-Valine [periplasm] → ADP [cytosol] + H+ [cytosol] + Phosphate [cytosol] + L-Valine [cytosol]
   Genes: (WP_067885406.1 and WP_067885408.1 and WP_067885420.1 and WP_083980294.1 and WP_083980365.1) or (WP_067885408.1 and WP_067885420.1 and WP_067886114.1 and WP_067886116.1 and WP_067887667.1) or (WP_067885408.1 and WP_067885420.1 and WP_067886114.1 and WP_067886116.1 and WP_067888035.1) or (WP_067885408.1 and WP_067885420.1 and WP_067886116.1 and WP_083980294.1 and WP_083980365.1) or (WP_067885408.1 and WP_067885420.1 and WP_067888033.1 and WP_067899504.1 and WP_083981314.1) or (WP_067885420.1 and WP_067886112.1 and WP_067886114.1 and WP_067886116.1 and WP_067887667.1) or (WP_067886116.1 and WP_067888510.1 and WP_083980294.1 and WP_083980365.1 and WP_083980390.1)

135. Vanillateproton symport transport (VANKpp)
   H+ [periplasm] + Vanillate [periplasm] ⇌ H+ [cytosol] + Vanillate [cytosol]

136. L-xylulose transport in via proton symport (periplasm) (XYLUt2pp)
   H+ [periplasm] + L-Xylulose [periplasm] → H+ [cytosol] + L-Xylulose [cytosol]

137. 4-aminobutyrate transport in via proton symport (periplasm) (ABUTt2pp)
   4-Aminobutanoate [periplasm] + H+ [periplasm] → 4-Aminobutanoate [cytosol] + H+ [cytosol]
   Genes: WP_067890488.1

138. 4-aminobutyrate/glutamate antiport (periplasm) (GLUABUTt7pp)
   4-Aminobutanoate [cytosol] + L-Glutamate [periplasm] ⇌ L-Glutamate [cytosol] + 4-Aminobutanoate [periplasm]

139. L-arabinose transport via proton symport (periplasm) (ARBt2rpp)
   L-Arabinose [periplasm] + H+ [periplasm] ⇌ L-Arabinose [cytosol] + H+ [cytosol]
   Genes: WP_067892117.1

140. L-arabinose transport via proton antiport (periplasm) (ARBt3ipp)
   L-Arabinose [cytosol] + H+ [periplasm] → H+ [cytosol] + L-Arabinose [periplasm]
   Genes: WP_083980807.1

141. Arsenate reversible transport via symport (periplasm) (ASO4rt2rpp)
   H+ [periplasm] + Arsenate [periplasm] ⇌ Arsenate [cytosol] + H+ [cytosol]
   Genes: WP_083981366.1

142. Arsenate transporter via sodium antiport (periplasm) (ASO4t4pp)
   Arsenate [cytosol] + Sodium [periplasm] → Sodium [cytosol] + Arsenate [periplasm]
   Genes: WP_067903702.1

143. L-cysteine uptake via ABC system (periplasm) (CYSabcpp), EC 3.6.3.21
   ATP [cytosol] + H2O [cytosol] + L-Cysteine [periplasm] → ADP [cytosol] + L-Cysteine [cytosol] + H+ [cytosol] + Phosphate [cytosol]
   Genes: WP_067884813.1 and WP_067885588.1 and WP_067905485.1

144. L-cysteine export via facilitated transport (CYStpp)
   L-Cysteine [cytosol] → L-Cysteine [periplasm]
   Genes: WP_067889630.1

145. D-arabinose transport via proton symport (periplasm) (DARBt2rpp)
   H+ [periplasm] + D Arabinose [periplasm] → H+ [cytosol] + D Arabinose [cytosol]
   Genes: WP_067892117.1

146. D-arabinose transport via proton antiport (periplasm) (DARBt3ipp)
   H+ [periplasm] + D Arabinose [cytosol] → H+ [cytosol] + D Arabinose [periplasm]
   Genes: WP_067890333.1 or WP_083980807.1

147. Glutathione export via ABC system (cytoplasm to periplasm) (GTHRDabc2pp)
   ATP [cytosol] + Reduced glutathione [cytosol] + H2O [cytosol] → ADP [cytosol] + H+ [cytosol] + Phosphate [cytosol] + Reduced glutathione [periplasm]

148. Reduced glutathione via ABC system (periplasm) (GTHRDabcpp)
   ATP [cytosol] + H2O [cytosol] + Reduced glutathione [periplasm] → ADP [cytosol] + Reduced glutathione [cytosol] + H+ [cytosol] + Phosphate [cytosol]
   Genes: (WP_067885948.1 and WP_067886795.1 and WP_083981242.1 and WP_083981572.1) or (WP_067885948.1 and WP_067887892.1 and WP_083981242.1 and WP_083981572.1)

149. L-lysine transport via ABC system (periplasm) (LYSabcpp), EC 3.6.3.21
   ATP [cytosol] + H2O [cytosol] + L-Lysine [periplasm] → ADP [cytosol] + H+ [cytosol] + L-Lysine [cytosol] + Phosphate [cytosol]
   Genes: WP_067905485.1 and WP_067905506.1

150. L-lysine transport out via proton antiport (cytoplasm to periplasm) (LYSt3pp)
   L-Lysine [cytosol] + H+ [periplasm] → H+ [cytosol] + L-Lysine [periplasm]
   Genes: WP_067895902.1

151. Melibiose transport in via symport (periplasm) (MELIBt2pp)
   H+ [periplasm] + Melibiose [periplasm] → H+ [cytosol] + Melibiose [cytosol]

152. Melibiose transport in via antiport (periplasm) (MELIBt3ipp)
   Melibiose [cytosol] + H+ [periplasm] → H+ [cytosol] + Melibiose [periplasm]
   Genes: WP_083980807.1

153. Spermidine transport via ABC system (periplasm) (SPMDabcpp), EC 3.6.3.31
   ATP [cytosol] + H2O [cytosol] + Spermidine [periplasm] → ADP [cytosol] + H+ [cytosol] + Phosphate [cytosol] + Spermidine [cytosol]
   Genes: (WP_067884922.1 and WP_067884924.1 and WP_067884928.1 and WP_083980231.1) or (WP_067884922.1 and WP_067884928.1 and WP_083980231.1 and WP_083981560.1) or (WP_067888379.1 and WP_067888382.1 and WP_067898507.1 and WP_067898520.1)

154. Spermidine transport out via proton antiport (periplasm) (SPMDt3pp)
   Spermidine [cytosol] + H+ [periplasm] → H+ [cytosol] + Spermidine [periplasm]
   Genes: WP_067885796.1 and WP_067897470.1

155. L-threonine transport via ABC system (periplasm) (THRabcpp)
   ATP [cytosol] + H2O [cytosol] + L-Threonine [periplasm] → ADP [cytosol] + H+ [cytosol] + Phosphate [cytosol] + L-Threonine [cytosol]
   Genes: (WP_067885406.1 and WP_067885408.1 and WP_067885420.1 and WP_083980294.1 and WP_083980365.1) or (WP_067885408.1 and WP_067885420.1 and WP_067886114.1 and WP_067886116.1 and WP_067887667.1) or (WP_067885408.1 and WP_067885420.1 and WP_067886114.1 and WP_067886116.1 and WP_067888035.1) or (WP_067885408.1 and WP_067885420.1 and WP_067886116.1 and WP_083980294.1 and WP_083980365.1) or (WP_067885420.1 and WP_067886112.1 and WP_067886114.1 and WP_067886116.1 and WP_067887667.1)

156. L-threonine efflux transport via proton antiport (periplasm) (THRt2pp)
   L-Threonine [cytosol] + H+ [periplasm] → H+ [cytosol] + L-Threonine [periplasm]
   Genes: WP_067887006.1